Organism: Gossypium aridum. Proteins placed by automatic annotation (unreviewed entries).

Other members. Genes: Goari_005709 (A0A7J8XLE0)

Pathway: N(7)-methylguanine-tRNA biosynthesis (trna modification) in Gossypium aridum.
